Target: Gtf3c6
Organism: Rattus norvegicus (translated from human by orthology)
Identifier: B0K037

Regulation collected from pathway and interaction resources:
Myc (Myc proto-oncogene protein) activates Gtf3c6 [SPIKE; PMID 17093053]
Foxp3 regulates transcription of Gtf3c6 [HTRIdb; PMID 20554955]